Purine salvage in Candidatus Nitrososphaera gargensis Ga9.2

Genome GCF_000303155.1 (Nitrososphaerota); 3 of 5 orthologous groups present.

- XapA, Purine nucleoside phosphorylase (COG0005; EC 2.4.2.1): NGAR_RS16130 (WP_015020889.1, 265 aa)
- Apt, Adenine/guanine phosphoribosyltransferases (COG0503; EC 2.4.2.7): NGAR_RS16125 (WP_015020888.1, 183 aa)
- Hpt1, Hypoxanthine phosphoribosyltransferase (COG2236; EC  2.4.2.8;EC 2.4.2.22): NGAR_RS07260 (WP_148681120.1, 70 aa)
Not found in this genome: DeoD (COG0813), HptA (COG0634)
